# Multi-process regulation > calcium-dependent signalling > calcium sensor (CML)

Organism: Chara braunii
Source: MapMan bin assignment (PLAZA 5.0)

Genes assigned to this bin (19):
CBR_g17086 CBR_g29477 CBR_g8880 CBR_g17904 CBR_g28477 CBR_g41759 CBR_g41807 CBR_g49652 CBR_g37930 CBR_g28538 CBR_g70732 CBR_g48497 CBR_g4600 CBR_g12038 CBR_g41798 CBR_g57709 CBR_g30705 CBR_g38498 CBR_g22835

Identifier: 27.7.2
Parent bin: Multi-process regulation > calcium-dependent signalling
